MapMan bin: Protein biosynthesis > ribosome biogenesis > small ribosomal subunit (SSU) > SSU processome > pre-40S ribosomal subunit nuclear assembly > assembly factor (Rrp9/YAO1)
Species: Lotus japonicus
Database: MapMan bin assignment (PLAZA 5.0)
Identifier: 17.1.3.2.1.8
Parent bin: Protein biosynthesis > ribosome biogenesis > small ribosomal subunit (SSU) > SSU processome > pre-40S ribosomal subunit nuclear assembly

Genes assigned to this bin (1):
- Lj6g0009484
